UMP biosynthesis via de novo pathway in Acinetobacter bohemicus

Class: Pyrimidine metabolism. Proteins placed by automatic annotation (unreviewed entries).

Sub-pathway: (S)-dihydroorotate from bicarbonate
Step 1 of 3: carbamoyl-phosphate synthase (glutamine-hydrolyzing) (EC 6.3.5.5); glutaminase (EC 3.5.1.2). Genes: carA (SAMN05444586_1003145, A0A1I6Q850)
  hydrogencarbonate + L-glutamine + 2 ATP + H2O = carbamoyl phosphate + L-glutamate + 2 ADP + phosphate + 2 H(+) [RHEA:18633]
  L-glutamine + H2O = L-glutamate + NH4(+) [RHEA:15889]
Step 1 of 3: carbamoyl-phosphate synthase (glutamine-hydrolyzing) (EC 6.3.5.5); carbamoyl-phosphate synthase (ammonia) (EC 6.3.4.16). Genes: carB (SAMN05444586_1003144, A0A1I6Q8K6)
  hydrogencarbonate + L-glutamine + 2 ATP + H2O = carbamoyl phosphate + L-glutamate + 2 ADP + phosphate + 2 H(+) [RHEA:18633]
  hydrogencarbonate + NH4(+) + 2 ATP = carbamoyl phosphate + 2 ADP + phosphate + 2 H(+) [RHEA:18029]
Step 2 of 3: aspartate carbamoyltransferase (EC 2.1.3.2). Genes: pyrB (SAMN05444586_100772, A0A1I6SEX5)
  carbamoyl phosphate + L-aspartate = N-carbamoyl-L-aspartate + phosphate + H(+) [RHEA:20013]
Step 3 of 3: dihydroorotase (EC 3.5.2.3). Genes: pyrC (SAMN05444586_1001208, A0A1I6NWZ7)
  (S)-dihydroorotate + H2O = N-carbamoyl-L-aspartate + H(+) [RHEA:24296]

Sub-pathway: orotate from (S)-dihydroorotate (quinone route)
Step 1 of 1: dihydroorotate dehydrogenase (quinone) (EC 1.3.5.2). Genes: pyrD (SAMN05444586_100744, A0A1I6SDV4)
  (S)-dihydroorotate + a quinone = orotate + a quinol [RHEA:30187]

Sub-pathway: UMP from orotate
Step 1 of 2: orotate phosphoribosyltransferase (EC 2.4.2.10). Genes: pyrE (SAMN05444586_102114, A0A1I6V634)
  orotidine 5'-phosphate + diphosphate = orotate + 5-phospho-alpha-D-ribose 1-diphosphate [RHEA:10380]
Step 2 of 2: orotidine-5'-phosphate decarboxylase (EC 4.1.1.23). Genes: pyrF (SAMN05444586_100952, A0A1I6T1B1)
  orotidine 5'-phosphate + H(+) = UMP + CO2 [RHEA:11596]
